TCA cycle in Micavibrio aeruginosavorus ARL-13

Genome GCF_000226315.1 (Bdellovibrionota); 11 of 16 orthologous groups present.

- GltA, Citrate synthase (COG0372; EC 2.3.3.16): MICA_RS04045 (WP_014102424.1, 378 aa), MICA_RS06245 (WP_014102869.1, 434 aa)
- AcnA, Aconitase A (COG1048; EC 4.2.1.3): MICA_RS08545 (WP_014103341.1, 927 aa)
- Icd, Isocitrate dehydrogenase (COG0538; EC 1.1.1.42): MICA_RS01615 (WP_014101919.1, 407 aa)
- LeuB, Isocitrate dehydrogenase (COG0473; EC 1.1.1.42): MICA_RS07215 (WP_014103070.1, 373 aa), MICA_RS08635 (WP_014103359.1, 491 aa)
- SucA, 2-oxoglutarate dehydrogenase complex, dehydrogenase (E1) component (COG0567; EC 1.2.4.2): MICA_RS03040 (WP_041793764.1, 960 aa)
- SucD, Succinyl-CoA synthetase, alpha subunit (COG0074; EC 6.2.1.5): MICA_RS03025 (WP_014102208.1, 293 aa)
- SucC, Succinyl-CoA synthetase, beta subunit (COG0045; EC 6.2.1.5): MICA_RS03015 (WP_014102206.1, 400 aa)
- SdhA, Succinate dehydrogenase, flavoprotein subunit (COG1053; EC 1.3.5.1): MICA_RS09085 (WP_014103455.1, 596 aa)
- SdhB/FrdB, Succinate dehydrogenase, Fe-S protein subunit (COG0479; EC 1.3.5.1): MICA_RS09065 (WP_014103451.1, 265 aa)
- FumC, Fumarase hydratase, class II (COG0114; EC 4.2.1.2): MICA_RS04530 (WP_148260423.1, 478 aa)
- Mdh, Malate dehydrogenase (COG0039; EC 1.1.1.37): MICA_RS02990 (WP_014102200.1, 316 aa)
Not found in this genome: AcnB (COG1049), IcdM (COG2838), TtdA (COG1951), FumA (COG1838), AllD (COG2055)
